Organism: Glycine max
Source: MapMan bin assignment (MapMan store resource 533)

Genes assigned to this bin (2):
- LOC100781324 (protein TPLATE)
- LOC100787122 (protein TPLATE)

MapMan bin: Vesicle trafficking > multi-pathway trafficking regulation > clathrin coated vesicle (CCV) machinery > TPLATE cargo co-adaptor complex > component TPLATE
Identifier: 22.5.1.7.1
Parent bin: Vesicle trafficking > multi-pathway trafficking regulation > clathrin coated vesicle (CCV) machinery > TPLATE cargo co-adaptor complex
